Organism: Glycine max
Source: MapMan bin assignment (MapMan store resource 533)

Genes assigned to this bin (2):
- LOC100814807 (armadillo repeat-containing protein LFR)
- LOC100790539 (armadillo repeat-containing protein LFR)

MapMan bin: Chromatin organisation > nucleosome remodeling > SWI/SNF chromatin remodeling complexes > plant-specific components > component LFR
Identifier: 12.4.1.3.1
Parent bin: Chromatin organisation > nucleosome remodeling > SWI/SNF chromatin remodeling complexes > plant-specific components
